Glycine, serine, alanine, and threonine metabolism in Anaerococcus jeddahensis DSM 100537
Subsystem of AGORA2 Anaerococcus jeddahensis DSM 100537, a genome-scale metabolic model of Anaerococcus jeddahensis DSM 100537, version 2.01. It holds 8 reactions and 6 genes.

1. choline dehydrogenase, EC 1.1.1.-, 1.1.1.1
   Choline + NAD+ → betaine aldehyde + H+ + NADH  (cytosol)
   Genes: BN2087_RS01780

2. homoserine dehydrogenase (NADH), EC 1.1.1.3
   L-homoserine + NAD+ ⇌ L-Aspartate 4-semialdehyde + H+ + NADH  (cytosol)
   Genes: BN2087_RS01995

3. homoserine dehydrogenase (NADPH), EC 1.1.1.3
   L-homoserine + NADP+ ⇌ L-Aspartate 4-semialdehyde + H+ + NADPH  (cytosol)
   Genes: BN2087_RS01995

4. 3-Phospho-D-glycerateNAD+ 2-oxidoreductase, EC 1.1.1.95
   3-Phospho-D-glycerate + NAD+ ⇌ 3-phosphonatooxypyruvate(3-) + H+ + NADH  (cytosol)
   Genes: BN2087_RS04315

5. Phosphoserine Phosphatase (L-Serine), EC 3.1.3.3
   H2O + O-Phospho-L-serine → phosphate + L-serine  (cytosol)
   Genes: BN2087_RS06705

6. L-allo-Threonine Aldolase
   L-Allo-threonine → Acetaldehyde + Glycine  (cytosol)
   Genes: BN2087_RS00735

7. Threonine Aldolase, EC 4.1.2.5
   L-threonine ⇌ Acetaldehyde + Glycine  (cytosol)
   Genes: BN2087_RS00735

8. L-Threonine Deaminase, EC 4.3.1.19
   L-threonine → 2-Oxobutanoate + Ammonium  (cytosol)
   Genes: BN2087_RS02010